Organism: Arabidopsis thaliana
Source: MapMan bin assignment (Mercator4 X4, Ensembl Plants 39)

Genes assigned to this bin (2):
- LRR XI-23 (Leucine-rich receptor-like protein kinase family protein)
- IKU2 (Leucine-rich repeat protein kinase family protein)

MapMan bin: Phytohormones > signalling peptides > NCRP (non-cysteine-rich-peptide) category > PIP/PIPL family > RLK7 peptide receptor
Identifier: 11.10.1.1.2
Parent bin: Phytohormones > signalling peptides > NCRP (non-cysteine-rich-peptide) category > PIP/PIPL family
